Phytohormone action > abscisic acid > perception and signalling > receptor activities > cytoplasm-localized receptor complex
Lotus japonicus, MapMan bin assignment (PLAZA 5.0)

Identifier: 11.1.2.1.1
Parent bin: Phytohormone action > abscisic acid > perception and signalling > receptor activities
Child terms with annotated genes: Phytohormone action > abscisic acid > perception and signalling > receptor activities > cytoplasm-localized receptor complex > receptor component PYL/RCAR (10); Phytohormone action > abscisic acid > perception and signalling > receptor activities > cytoplasm-localized receptor complex > regulatory phosphatase component (4)

Phytohormone action > abscisic acid > perception and signalling > receptor activities > cytoplasm-localized receptor complex > receptor component PYL/RCAR (10):
- Lj5g0006362
- Lj3g0016051
- Lj3g0022971
- Lj2g0003404
- Lj6g0027205
- Lj6g0025094
- Lj1g0024811
- Lj1g0001075
- LjContig00357g0006411
- Lj1g0013018

Phytohormone action > abscisic acid > perception and signalling > receptor activities > cytoplasm-localized receptor complex > regulatory phosphatase component (4):
Lj5g0012373 Lj1g0024277 Lj4g0004179 Lj6g0019439
